# Cell cycle organisation > organelle division > plastid division > FtsZ prokaryotic-tubulin filaments

Organism: Helianthus annuus
Source: MapMan bin assignment (PLAZA 5.0)

Cell cycle organisation > organelle division > plastid division > FtsZ prokaryotic-tubulin filaments > component FtsZ1 (1):
- HanXRQChr11g0334271

Cell cycle organisation > organelle division > plastid division > FtsZ prokaryotic-tubulin filaments > component FtsZ2 (3):
HanXRQChr04g0105801 HanXRQChr08g0229921 HanXRQChr13g0399091

Identifier: 13.6.1.1
Parent bin: Cell cycle organisation > organelle division > plastid division
Child terms with annotated genes: Cell cycle organisation > organelle division > plastid division > FtsZ prokaryotic-tubulin filaments > component FtsZ1 (1); Cell cycle organisation > organelle division > plastid division > FtsZ prokaryotic-tubulin filaments > component FtsZ2 (3)
